Pathway: Fluorobenzoate degradation - Magnetospirillum gryphiswaldense MSR-1
KEGG pathway mgry00364
Organism: Magnetospirillum gryphiswaldense MSR-1 (Prokaryotes > Bacteria > Alphaproteobacteria > Magnetospirillum)
Derived from the reference map by orthology, which does not show that the pathway is active here.
Class: Metabolism > Xenobiotics biodegradation and metabolism

## Reactions
- 5-Fluoromuconolactone => 2-Maleylacetate. 5-Fluoromuconolactone + H2O <=> 2-Maleylacetate + Hydrofluoric acid (R08120, EC 3.1.1.45). Catalysed by carboxymethylenebutenolidase: clcD (MSR1_28060).
- 4-Fluoromuconolactone => 2-Maleylacetate. 4-Fluoromuconolactone + H2O <=> 2-Maleylacetate + Hydrofluoric acid (R08121, EC 3.1.1.45). Catalysed by carboxymethylenebutenolidase: clcD.
